MapMan bin: Phytohormone action > jasmonic acid > biosynthesis > oxophytodienoate reductase (OPR3)
Species: Physcomitrium patens
Database: MapMan bin assignment (MapMan store resource 542)
Identifier: 11.7.1.6
Parent bin: Phytohormone action > jasmonic acid > biosynthesis

Genes assigned to this bin (1):
- pp3c8_12170v3.1
